Pathway: Pyruvate metabolism - Methanofollis formosanus
KEGG pathway mfk00620
Organism: Methanofollis formosanus (Prokaryotes > Archaea > Methanobacteriota > Methanofollis)
Derived from the reference map by orthology, which does not show that the pathway is active here.
Class: Metabolism > Carbohydrate metabolism

CAM (Crassulacean acid metabolism), dark (module M00168, complete in this genome)
1) Phosphoenolpyruvate + CO2 => Oxaloacetate. Orthophosphate + Oxaloacetate <=> H2O + Phosphoenolpyruvate + CO2 (R00345, EC 4.1.1.31). Catalysed by phosphoenolpyruvate carboxylase: E2N92_09720.
2) Oxaloacetate <=> (S)-Malate. (S)-Malate + NAD+ <=> Oxaloacetate + NADH + H+ (R00342, EC 1.1.1.37). Catalysed by malate dehydrogenase: E2N92_08225, E2N92_11725.

Further reactions
* Pyruvate <=> Acetyl-CoA. 2 Reduced ferredoxin + Acetyl-CoA + CO2 + 2 H+ <=> 2 Oxidized ferredoxin + Pyruvate + CoA (R01196, EC 1.2.7.1, 1.2.7.11). Catalysed by pyruvate ferredoxin oxidoreductase alpha subunit: porA (E2N92_11120), porA (E2N92_07465); pyruvate ferredoxin oxidoreductase beta subunit: E2N92_11125, E2N92_07460; pyruvate ferredoxin oxidoreductase delta subunit: E2N92_11115, E2N92_07475; pyruvate ferredoxin oxidoreductase gamma subunit: E2N92_11110; 2-oxoglutarate/2-oxoacid ferredoxin oxidoreductase subunit alpha: E2N92_12000, E2N92_04660; 2-oxoglutarate/2-oxoacid ferredoxin oxidoreductase subunit beta: E2N92_11995, E2N92_04665; 2-oxoisovalerate/pyruvate ferredoxin oxidoreductase gamma subunit: E2N92_07470.
* Enzyme N6-(dihydrolipoyl)lysine <=> Enzyme N6-(lipoyl)lysine. Enzyme N6-(dihydrolipoyl)lysine + NAD+ <=> Enzyme N6-(lipoyl)lysine + NADH + H+ (R07618, EC 1.8.1.4). Catalysed by dihydrolipoyl dehydrogenase: E2N92_09335.
* Pyruvate <=> Phosphoenolpyruvate. ATP + Pyruvate + H2O <=> AMP + Phosphoenolpyruvate + Orthophosphate (R00199, EC 2.7.9.2). Catalysed by pyruvate, water dikinase: ppsA (E2N92_09585).
* Acetyl phosphate => Acetate. Acetyl phosphate + H2O <=> Acetate + Orthophosphate (R00317, EC 3.6.1.7). Catalysed by acylphosphatase: E2N92_08530, E2N92_11485, E2N92_03470.
* Acetate <=> Acetyl adenylate. ATP + Acetate <=> Diphosphate + Acetyl adenylate (R00316, EC 6.2.1.1). Catalysed by acetyl-CoA synthetase: acs (E2N92_08560), E2N92_00075, E2N92_00080, acs (E2N92_03555).
* Acetyl adenylate <=> Acetyl-CoA. Acetyl adenylate + CoA <=> AMP + Acetyl-CoA (R00236, EC 6.2.1.1). Catalysed by acetyl-CoA synthetase: acs, E2N92_00075, E2N92_00080.
* Acetyl-CoA => Acetoacetyl-CoA. 2 Acetyl-CoA <=> CoA + Acetoacetyl-CoA (R00238, EC 2.3.1.9). Catalysed by acetyl-CoA C-acetyltransferase: E2N92_08670.
* Acetyl-CoA => (R)-2-Hydroxybutane-1,2,4-tricarboxylate. Acetyl-CoA + H2O + 2-Oxoglutarate <=> (R)-2-Hydroxybutane-1,2,4-tricarboxylate + CoA (R00271, EC 2.3.3.14). Catalysed by methanogen homocitrate synthase: aksA (E2N92_06115).
* (S)-Malate <=> Pyruvate. (S)-Malate + NAD+ <=> Pyruvate + CO2 + NADH + H+ (R00214, EC 1.1.1.38). Catalysed by malate dehydrogenase (oxaloacetate-decarboxylating): E2N92_02340.
* Pyruvate => Oxaloacetate. ATP + Pyruvate + HCO3- <=> ADP + Orthophosphate + Oxaloacetate (R00344, EC 6.4.1.1). Catalysed by pyruvate carboxylase subunit A: E2N92_01745; pyruvate carboxylase subunit B: oadA (E2N92_01750).
* Acetyl-CoA => alpha-Isopropylmalate. alpha-Isopropylmalate + CoA <=> Acetyl-CoA + 3-Methyl-2-oxobutanoic acid + H2O (R01213, EC 2.3.3.13). Catalysed by 2-isopropylmalate synthase: E2N92_10405.
* (S)-Malate <=> Fumarate. (S)-Malate <=> Fumarate + H2O (R01082, EC 4.2.1.2). Catalysed by fumarate hydratase subunit alpha: E2N92_12015; fumarate hydratase subunit beta: E2N92_12010.
* Fumarate => Succinate. Quinone + Succinate <=> Hydroquinone + Fumarate (R02164, EC 1.3.5.1). Catalysed by succinate dehydrogenase iron-sulfur subunit: E2N92_02330.
* Ethanol <=> Acetaldehyde. Ethanol + NAD+ <=> Acetaldehyde + NADH + H+ (R00754, EC 1.1.1.1). Catalysed by alcohol dehydrogenase: E2N92_08740, E2N92_08775.
* (R)-S-Lactoylglutathione => (R)-Lactate. (R)-S-Lactoylglutathione + H2O <=> Glutathione + (R)-Lactate (R01736, EC 3.1.2.6). Catalysed by hydroxyacylglutathione hydrolase: E2N92_01550.

Compounds on the reference map, across all species
Pyruvate; Acetyl-CoA; Acetate; Oxaloacetate; Succinate; Formate; Thiamin diphosphate; Phosphoenolpyruvate; Malonyl-CoA; Acetaldehyde; Fumarate; (S)-Malate; (S)-Lactate; Acetyl phosphate; (R)-Lactate; Acetoacetyl-CoA; (S)-Lactaldehyde; Ethanol; Methylglyoxal; (R)-Lactaldehyde; (R)-2-Hydroxybutane-1,2,4-tricarboxylate; (R)-2-Ethylmalate; alpha-Isopropylmalate; Acetylenedicarboxylate; (R)-S-Lactoylglutathione; 2-Hydroxyethylenedicarboxylate; 2-(alpha-Hydroxyethyl)thiamine diphosphate; Acetyl adenylate; 2-Propylmalate; Enzyme N6-(lipoyl)lysine; Enzyme N6-(dihydrolipoyl)lysine; [Dihydrolipoyllysine-residue acetyltransferase] S-acetyldihydrolipoyllysine

Modules complete in this genome
* CAM (Crassulacean acid metabolism), dark (M00168)
* Pyruvate oxidation, pyruvate => acetyl-CoA (M00307)

Related pathways
* Glycolysis / Gluconeogenesis; Citrate cycle (TCA cycle); Fatty acid biosynthesis; Alanine, aspartate and glutamate metabolism; Glycine, serine and threonine metabolism; Valine, leucine and isoleucine biosynthesis; Lysine biosynthesis; Glyoxylate and dicarboxylate metabolism; Propanoate metabolism; Butanoate metabolism; Nicotinate and nicotinamide metabolism
